EMBL GEMs Microbacterium yannicii PS01: 4 hydroxyphenylacetate catabolism
Organism: Microbacterium yannicii PS01
6 reactions and 4 genes.
The model file names no subsystems; reactions are grouped by the subsystem or pathway that their identifiers have in BiGG, VMH, KEGG or MetaCyc, so a group may be only a fragment of its pathway.

1. 3 4 dihydroxyphenylacetate 2 3 dioxygenase, EC 1.13.11.15
   O2 + 3-4-Dihydroxyphenylacetate -> H+ + 2-Hydroxy-5-carboxymethylmuconate-Semialdehyde  (cytosol)

2. 4 carboxy 2 hydroxymuconate 6 semialdehyde dehydrogenase, EC 1.2.1.60
   H2O + NAD+ + 2-Hydroxy-5-carboxymethylmuconate-Semialdehyde -> 2 H+ + NADH + 5-Carboxymethyl-2-hydroxymuconate  (cytosol)
   Genes: WP_019179385.1

3. 5 carboxymethyl 2 hydroxymuconate delta isomerase, EC 5.3.3.10
   5-Carboxymethyl-2-hydroxymuconate -> 5-Carboxy-2-oxohept-3-enedioate  (cytosol)

4. 5 carboxy 2 oxohept 3 enedioate decarboxylation
   H+ + 5-Carboxy-2-oxohept-3-enedioate -> CO2 + 2-Hydroxyhepta-2-4-dienedioate  (cytosol)
   Genes: WP_019179918.1

5. 2hh24dd hydratase
   H2O + 2-Hydroxyhepta-2-4-dienedioate -> 4-Hydroxy-2-ketopimelate  (cytosol)
   Genes: WP_019179383.1

6. 4h2kpi Lyase, EC 4.1.2.52
   4-Hydroxy-2-ketopimelate -> Pyruvate + Succinic semialdehyde  (cytosol)
   Genes: WP_019179382.1